Peptidoglycan biosynthesis in Corynebacterium hylobatis

Class: Cell wall biogenesis. Proteins placed by automatic annotation (unreviewed entries).

Member: D-alanine--D-alanine ligase (EC 6.3.2.4). Genes: ddl (EAH68_00515, A0A3R9ZFZ1)
  2 D-alanine + ATP = D-alanyl-D-alanine + ADP + phosphate + H(+) [RHEA:11224]
Member: UDP-N-acetylmuramate dehydrogenase (EC 1.3.1.98). Genes: murB (EAH68_05105, A0A430I011)
  UDP-N-acetyl-alpha-D-muramate + NADP(+) = UDP-N-acetyl-3-O-(1-carboxyvinyl)-alpha-D-glucosamine + NADPH + H(+) [RHEA:12248]
Member: glutamate racemase (EC 5.1.1.3). Genes: murI (EAH68_08535, A0A3R9ZDH0)
  L-glutamate = D-glutamate [RHEA:12813]
Member: UDP-N-acetylmuramoyl-L-alanine--D-glutamate ligase (EC 6.3.2.9). Genes: murD (EAH68_09130, A0A430HXM1)
  UDP-N-acetyl-alpha-D-muramoyl-L-alanine + D-glutamate + ATP = UDP-N-acetyl-alpha-D-muramoyl-L-alanyl-D-glutamate + ADP + phosphate + H(+) [RHEA:16429]
Member: UDP-N-acetylglucosamine 1-carboxyvinyltransferase (EC 2.5.1.7). Genes: murA (EAH68_14500, A0A3S0AUI8)
  phosphoenolpyruvate + UDP-N-acetyl-alpha-D-glucosamine = UDP-N-acetyl-3-O-(1-carboxyvinyl)-alpha-D-glucosamine + phosphate [RHEA:18681]
Member: UDP-N-acetylmuramate--L-alanine ligase (EC 6.3.2.8). Genes: murC (EAH68_09145, A0A430HXB2)
  UDP-N-acetyl-alpha-D-muramate + L-alanine + ATP = UDP-N-acetyl-alpha-D-muramoyl-L-alanine + ADP + phosphate + H(+) [RHEA:23372]
Member: UDP-N-acetylmuramoyl-L-alanyl-D-glutamate--2,6-diaminopimelate ligase (EC 6.3.2.13). Genes: murE (EAH68_09115, A0A430HXA6)
  UDP-N-acetyl-alpha-D-muramoyl-L-alanyl-D-glutamate + meso-2,6-diaminopimelate + ATP = UDP-N-acetyl-alpha-D-muramoyl-L-alanyl-gamma-D-glutamyl-meso-2,6-diaminopimelate + ADP + phosphate + H(+) [RHEA:23676]
Member: peptidoglycan glycosyltransferase (EC 2.4.99.28). Genes: EAH68_09135 (A0A3S0B3Y5)
  [GlcNAc-(1->4)-Mur2Ac(oyl-L-Ala-gamma-D-Glu-L-Lys-D-Ala-D-Ala)](n)-di-trans,octa-cis-undecaprenyl diphosphate + beta-D-GlcNAc-(1->4)-Mur2Ac(oyl-L-Ala-gamma-D-Glu-L-Lys-D-Ala-D-Ala)-di-trans,octa-cis-undecaprenyl diphosphate = [GlcNAc-(1->4)-Mur2Ac(oyl-L-Ala-gamma-D-Glu-L-Lys-D-Ala-D-Ala)](n+1)-di-trans,octa-cis-undecaprenyl diphosphate + di-trans,octa-cis-undecaprenyl diphosphate + H(+) [RHEA:23708]
Member: UDP-N-acetylmuramoyl-tripeptide--D-alanyl-D-alanine ligase (EC 6.3.2.10). Genes: murF (EAH68_09120, A0A3R9ZDV0)
  D-alanyl-D-alanine + UDP-N-acetyl-alpha-D-muramoyl-L-alanyl-gamma-D-glutamyl-meso-2,6-diaminopimelate + ATP = UDP-N-acetyl-alpha-D-muramoyl-L-alanyl-gamma-D-glutamyl-meso-2,6-diaminopimeloyl-D-alanyl-D-alanine + ADP + phosphate + H(+) [RHEA:28374]
Member: phospho-N-acetylmuramoyl-pentapeptide-transferase (EC 2.7.8.13). Genes: mraY (EAH68_09125, A0A430HXS2)
  UDP-N-acetyl-alpha-D-muramoyl-L-alanyl-gamma-D-glutamyl-meso-2,6-diaminopimeloyl-D-alanyl-D-alanine + di-trans,octa-cis-undecaprenyl phosphate = di-trans,octa-cis-undecaprenyl diphospho-N-acetyl-alpha-D-muramoyl-L-alanyl-D-glutamyl-meso-2,6-diaminopimeloyl-D-alanyl-D-alanine + UMP [RHEA:28386]
Member: undecaprenyldiphospho-muramoylpentapeptide beta-N-acetylglucosaminyltransferase (EC 2.4.1.227). Genes: murG (EAH68_09140, A0A430HXP1)
  di-trans,octa-cis-undecaprenyl diphospho-N-acetyl-alpha-D-muramoyl-L-alanyl-D-glutamyl-meso-2,6-diaminopimeloyl-D-alanyl-D-alanine + UDP-N-acetyl-alpha-D-glucosamine = di-trans,octa-cis-undecaprenyl diphospho-[N-acetyl-alpha-D-glucosaminyl-(1->4)]-N-acetyl-alpha-D-muramoyl-L-alanyl-D-glutamyl-meso-2,6-diaminopimeloyl-D-alanyl-D-alanine + UDP + H(+) [RHEA:31227]
Member: lipid II isoglutaminyl synthase (glutamine-hydrolyzing) (EC 6.3.5.13); glutaminase (EC 3.5.1.2). Genes: gatD (EAH68_05650, A0A3S0B5C2)
  beta-D-GlcNAc-(1->4)-Mur2Ac(oyl-L-Ala-gamma-D-Glu-L-Lys-D-Ala-D-Ala)-di-trans,octa-cis-undecaprenyl diphosphate + L-glutamine + ATP + H2O = beta-D-GlcNAc-(1->4)-Mur2Ac(oyl-L-Ala-D-isoglutaminyl-L-Lys-D-Ala-D-Ala)-di-trans,octa-cis-undecaprenyl diphosphate + L-glutamate + ADP + phosphate + H(+) [RHEA:57928]
  L-glutamine + H2O = L-glutamate + NH4(+) [RHEA:15889]
Member: lipid II isoglutaminyl synthase (glutamine-hydrolyzing) (EC 6.3.5.13). Genes: murT (EAH68_05645, A0A430HZY8)
  beta-D-GlcNAc-(1->4)-Mur2Ac(oyl-L-Ala-gamma-D-Glu-L-Lys-D-Ala-D-Ala)-di-trans,octa-cis-undecaprenyl diphosphate + L-glutamine + ATP + H2O = beta-D-GlcNAc-(1->4)-Mur2Ac(oyl-L-Ala-D-isoglutaminyl-L-Lys-D-Ala-D-Ala)-di-trans,octa-cis-undecaprenyl diphosphate + L-glutamate + ADP + phosphate + H(+) [RHEA:57928]
  beta-D-GlcNAc-(1->4)-Mur2Ac(oyl-L-Ala-gamma-D-O-P-Glu-L-Lys-D-Ala-D-Ala)-di-trans,octa-cis-undecaprenyl diphosphate + NH4(+) = beta-D-GlcNAc-(1->4)-Mur2Ac(oyl-L-Ala-D-isoglutaminyl-L-Lys-D-Ala-D-Ala)-di-trans,octa-cis-undecaprenyl diphosphate + phosphate + H(+) [RHEA:57932]
  beta-D-GlcNAc-(1->4)-Mur2Ac(oyl-L-Ala-gamma-D-Glu-L-Lys-D-Ala-D-Ala)-di-trans,octa-cis-undecaprenyl diphosphate + ATP = beta-D-GlcNAc-(1->4)-Mur2Ac(oyl-L-Ala-gamma-D-O-P-Glu-L-Lys-D-Ala-D-Ala)-di-trans,octa-cis-undecaprenyl diphosphate + ADP [RHEA:59488]
Other members. Genes: EAH68_04550 (A0A3S0A0A9), EAH68_08425 (A0A430HYB0), EAH68_01860 (A0A430I0Z4)
